Regulon: Thhalv10013821m.g targets
Species: Eutrema salsugineum
Database: PlantRegMap
Method: promoter motif matches that lie in conserved elements or pass the FunTFBS conservation filter

Targets with a functional binding site (FunTFBS) (48):
Thhalv10000386m.g, Thhalv10000701m.g, Thhalv10003241m.g, Thhalv10003634m.g, Thhalv10003797m.g, Thhalv10003894m.g, Thhalv10003902m.g, Thhalv10004423m.g, Thhalv10005354m.g, Thhalv10005967m.g, Thhalv10006565m.g, Thhalv10007476m.g, Thhalv10007632m.g, Thhalv10008171m.g, Thhalv10008251m.g, Thhalv10009422m.g, Thhalv10010122m.g, Thhalv10010606m.g, Thhalv10010632m.g, Thhalv10011361m.g, Thhalv10011532m.g, Thhalv10012389m.g, Thhalv10012540m.g, Thhalv10012585m.g, Thhalv10014724m.g,
Thhalv10014775m.g, Thhalv10015145m.g, Thhalv10016195m.g, Thhalv10016568m.g, Thhalv10016727m.g, Thhalv10017393m.g, Thhalv10018032m.g, Thhalv10019204m.g, Thhalv10019285m.g, Thhalv10019384m.g, Thhalv10020082m.g, Thhalv10020829m.g, Thhalv10020987m.g, Thhalv10021182m.g, Thhalv10021442m.g, Thhalv10021806m.g, Thhalv10021855m.g, Thhalv10023796m.g, Thhalv10024991m.g, Thhalv10025841m.g, Thhalv10026267m.g, Thhalv10026945m.g, Thhalv10027169m.g

Targets with a motif in a conserved element (54):
Thhalv10021539m.g, Thhalv10016370m.g, Thhalv10004677m.g, Thhalv10008398m.g, Thhalv10009171m.g, Thhalv10016642m.g, Thhalv10000308m.g, Thhalv10027566m.g, Thhalv10014828m.g, Thhalv10002605m.g, Thhalv10018225m.g, Thhalv10010482m.g, Thhalv10001597m.g, Thhalv10006858m.g, Thhalv10005445m.g, Thhalv10013274m.g, Thhalv10024015m.g, Thhalv10016729m.g, Thhalv10024980m.g, Thhalv10004235m.g, Thhalv10012077m.g, Thhalv10004995m.g, Thhalv10025494m.g, Thhalv10005957m.g, Thhalv10026910m.g,
Thhalv10027624m.g, Thhalv10017394m.g, Thhalv10017023m.g, Thhalv10001454m.g, Thhalv10005179m.g, Thhalv10025556m.g, Thhalv10027682m.g, Thhalv10021129m.g, Thhalv10001632m.g, Thhalv10005918m.g, Thhalv10013014m.g, Thhalv10005580m.g, Thhalv10022688m.g, Thhalv10004613m.g, Thhalv10008353m.g, Thhalv10024264m.g, Thhalv10026383m.g, Thhalv10023726m.g, Thhalv10016429m.g, Thhalv10019293m.g, Thhalv10023716m.g, Thhalv10007673m.g, Thhalv10003264m.g, Thhalv10004096m.g, Thhalv10007497m.g,
Thhalv10027336m.g, Thhalv10025799m.g, Thhalv10011848m.g, Thhalv10005093m.g
